DUMP biosynthesis in Kribbella jiaozuonensis

Class: Pyrimidine metabolism. Proteins placed by automatic annotation (unreviewed entries).

Sub-pathway: dUMP from dCTP
Step 1 of 1: dCTP deaminase (dUMP-forming) (EC 3.5.4.30). Genes: dcd (FDA38_23180, A0A4U3LRF4)
  dCTP + 2 H2O = dUMP + NH4(+) + diphosphate [RHEA:19205]

Sub-pathway: dUMP from dCTP (dUTP route)
Step 2 of 2: dUTP diphosphatase (EC 3.6.1.23). Genes: dut (FDA38_16000, A0A4U3LUR2)
  dUTP + H2O = dUMP + diphosphate + H(+) [RHEA:10248]
